Organism: Barnesiella intestinihominis YIT 11860. Proteins placed by automatic annotation (unreviewed entries).

Other members. Genes: lspA (HMPREF9448_00012, K0X3D2)

Pathway: lipoprotein biosynthesis (signal peptide cleavage) (protein modification) in Barnesiella intestinihominis YIT 11860.
